A KEGG organism pathway
Organism: Streptomyces ficellus (Prokaryotes > Bacteria > Actinomycetota > Streptomyces)
Derived from the reference map by orthology, which does not show that the pathway is active here.

Genes
EIZ62_29175: GNAT family N-acetyltransferase [K13525]
EIZ62_26710: Hsp20/alpha crystallin family protein [K13993]

The pathway described above: Protein processing in endoplasmic reticulum - Streptomyces ficellus
KEGG pathway sfic04141
Class: Genetic Information Processing > Folding, sorting and degradation

The endoplasmic reticulum (ER) is a subcellular organelle where proteins are folded with the help of lumenal chaperones. Newly synthesized peptides enter the ER via the sec61 pore and are glycosylated. Correctly folded proteins are packaged into transport vesicles that shuttle them to the Golgi complex. Misfolded proteins are retained within the ER lumen in complex with molecular chaperones. Proteins that are terminally misfolded bind to BiP and are directed toward degradation through the proteasome in a process called ER-associated degradation (ERAD). Accumulation of misfolded proteins in the ER causes ER stress and activates a signaling pathway called the unfolded protein response (UPR). In certain severe situations, however, the protective mechanisms activated by the UPR are not sufficient to restore normal ER function and cells die by apoptosis.
